Pathway: Quorum sensing - Candidatus Nitrososphaera gargensis
KEGG pathway nga02024
Organism: Candidatus Nitrososphaera gargensis (Prokaryotes > Archaea > Nitrososphaerota > Nitrososphaera)
The steps and any description are KEGG's general ones. This genome's genes are matched to them by orthology.
Class: Cellular Processes > Cellular community - prokaryotes

[Genes]
trpE (Ngar_c17630): anthranilate synthase component 1 [K01657; EC 4.1.3.27]
trpG (Ngar_c16710): anthranilate synthase component II [K01658; EC 4.1.3.27]
lsrF (Ngar_c22370): putative aldolase LsrF [K08321; EC 2.3.1.245]
Ngar_c26910: peptide/opine/nickel ABC uptake transporter, substrate-binding protein [K02035]
appB (Ngar_c26900): peptide/opine/nickel ABC uptake transporter, permease protein [K02033]
dppC (Ngar_c26890): peptide/opine/nickel ABC uptake transporter, permease protein [K02034]
oppD (Ngar_c18910): Oligopeptide transport ATP-binding protein OppD [K02031]
ftsY (Ngar_c24360): signal recognition particle receptor FtsY [K03110]
srp54 (Ngar_c26940): signal recognition 54 kDa protein [K03106; EC 3.6.5.4]
